Organism: Limimaricola hongkongensis DSM 17492. Proteins placed by automatic annotation (unreviewed entries).

Sub-pathway: FAD from FMN
Step 1 of 1: FAD synthase (EC 2.7.7.2); riboflavin kinase (EC 2.7.1.26). Genes: Lokhon_01467 (A0A017HE78)
  FMN + ATP + H(+) = FAD + diphosphate [RHEA:17237]
  riboflavin + ATP = FMN + ADP + H(+) [RHEA:14357]

Pathway: FAD biosynthesis (cofactor biosynthesis) in Limimaricola hongkongensis DSM 17492.
